Tnrc6b
Organism: Mus musculus (translated from human by orthology)
Evidence: text mining, prediction, high-throughput screens or automatic expansion of pathway diagrams; not curated as such by hand
Identifier: Q8BKI2
Protein name: Trinucleotide repeat-containing gene 6B protein

Text-mined or predicted regulation:
Ar (Androgen receptor) regulates transcription of Tnrc6b [HTRIdb, ReMap, DoRothEA confidence D; PMID 20610535]
Transcription factors without a cited paper, each regulates transcription of Tnrc6b: Atf1, Atf2, Atf3, Bach2, Batf, Bcl6, Cebpd, Cebpz, Creb1, Creb3, Crem, E2f5, Erg, Fosl1, Foxa2, Foxk2, Foxo1, Foxp1, Gabpa, Gata1, Gtf2b, Hnf1b, Ikzf1, Irf1, Irf2, Irf3, Irf4, Jun, Jund, Klf6, Kmt2b, Maf, Max, Meis2, Myb, Myc, Nfe2, Nr2f2, Nr3c1, Nr4a1, Pbx2, Pdx1, Pgr, Pknox1, Runx1, Runx3, Snai2, Sox11, Sox6, Sp2, Spib, Stat5b, Tbp, Tbx21, Tcf3, Terf1, Terf2, Yy1, Zeb2, Znf639 [ReMap, DoRothEA confidence D]; Atf7, Gm28047, Hmbox1 [ARACNe-GTEx, ReMap, DoRothEA confidence C]; Cebpa, Ctcf, E2f1, E2f4, Egr1, Esr1, Ets1, Foxa1, Hnf4a, Prdm14, Sox2, Stat1, Tfap2c [PAZAR, DoRothEA confidence D]; Chd2, E2f6, Zbtb33 [ENCODE-distal]; Gata2, Mitf, Tal1 [PAZAR, ReMap, DoRothEA confidence B]; Gata3 [JASPAR, PAZAR, DoRothEA confidence C]; Junb [HOCOMOCO, ReMap, DoRothEA confidence C]; Mef2a, Pou5f1, Tcf12 [JASPAR, ReMap, DoRothEA confidence C]; Nfya, Sp1 [ENCODE-proximal, ReMap, DoRothEA confidence D]; Nfyb [ENCODE-proximal]; Spi1 [ENCODE-proximal, PAZAR, ReMap, DoRothEA confidence B]